Fatty acid biosynthesis in Amycolatopsis lurida NRRL 2430

Class: Lipid metabolism. Proteins placed by automatic annotation (unreviewed entries).

Member: beta-ketoacyl-[acyl-carrier-protein] synthase III (EC 2.3.1.180). Genes: fabH (BB31_33045, A0A2P2FJP5), fabH (BB31_15270, A0A2P2FUZ1)
  malonyl-[ACP] + acetyl-CoA + H(+) = 3-oxobutanoyl-[ACP] + CO2 + CoA [RHEA:12080]
Member: beta-ketoacyl-[acyl-carrier-protein] synthase I (EC 2.3.1.41); beta-ketoacyl-[acyl-carrier-protein] synthase II (EC 2.3.1.179). Genes: BB31_15260 (A0A2P2FUY0)
  a fatty acyl-[ACP] + malonyl-[ACP] + H(+) = a 3-oxoacyl-[ACP] + holo-[ACP] + CO2 [RHEA:22836]
  (9Z)-hexadecenoyl-[ACP] + malonyl-[ACP] + H(+) = 3-oxo-(11Z)-octadecenoyl-[ACP] + holo-[ACP] + CO2 [RHEA:55040]
Other members. Genes: acpP (BB31_15265, A0A2P2FV07), BB31_13310 (A0A2P2FW02)
